N(7)-methylguanine-tRNA biosynthesis in Amycolatopsis thermoflava

Class: tRNA modification. Proteins placed by automatic annotation (unreviewed entries).

Member: tRNA (guanine(46)-N(7))-methyltransferase (EC 2.1.1.33). Genes: trmB (EDD35_3512, A0A3N2GY69)
  guanosine(46) in tRNA + S-adenosyl-L-methionine = N(7)-methylguanosine(46) in tRNA + S-adenosyl-L-homocysteine [RHEA:42708]
